CTP biosynthesis via de novo pathway in Microbulbifer rhizosphaerae

Class: Pyrimidine metabolism. Proteins placed by automatic annotation (unreviewed entries).

Sub-pathway: UDP from UMP (UMPK route)
Step 1 of 1: UMP kinase (EC 2.7.4.22). Genes: pyrH (FHS09_001045, A0A7W4W9M3)
  UMP + ATP = UDP + ADP [RHEA:24400]

Sub-pathway: CTP from UDP
Step 2 of 2: CTP synthase (glutamine hydrolyzing) (EC 6.3.4.2). Genes: FHS09_002693 (A0A7W4WDU4)
  UTP + L-glutamine + ATP + H2O = CTP + L-glutamate + ADP + phosphate + 2 H(+) [RHEA:26426]
Step 2 of 2: CTP synthase (glutamine hydrolyzing) (EC 6.3.4.2). Genes: pyrG (FHS09_002579, A0A7W4ZAU8)
  UTP + L-glutamine + ATP + H2O = CTP + L-glutamate + ADP + phosphate + 2 H(+) [RHEA:26426]
  UTP + NH4(+) + ATP = CTP + ADP + phosphate + 2 H(+) [RHEA:16597]
  L-glutamine + H2O = L-glutamate + NH4(+) [RHEA:15889]
